Citric acid cycle in Acidaminococcus fermentans DSM 20731
Subsystem of AGORA2 Acidaminococcus fermentans DSM 20731, a genome-scale metabolic model of Acidaminococcus fermentans DSM 20731, version 2.01. It holds 16 reactions and 13 genes.

- CO2 + Reduced ferredoxin + Succinyl-CoA → 2-Oxoglutarate + CoA + Oxidized ferredoxin + H+ in the cytosol. 2-oxoglutarate synthase (irreversible), encoded by 591001.3.peg.78 or 591001.3.peg.79 or 591001.3.peg.80.
- Isocitrate + NAD+ ⇌ 2-Oxoglutarate + CO2 + NADH in the cytosol. isocitrate dehydrogenase NAD (EC 1.1.1.41), encoded by 591001.3.1963_8.peg.
- FADH2 + Ubiquinone-8 ⇌ FAD + Ubiquinol-8 in the cytosol. succinate dehyrdogenase (EC 1.3.99.1), no gene assigned.
- Citrate ⇌ cis-Aconitate + H2O in the cytosol. aconitase (half-reaction A, Citrate hydro-lyase) (EC 4.2.1.3), encoded by unknown gene and g.2555.peg.1285.
- cis-Aconitate + H2O ⇌ Isocitrate in the cytosol. aconitase (half-reaction B, Isocitrate hydro-lyase) (EC 4.2.1.3), encoded by g.2555.peg.1285 and unknown gene.
- Isocitrate + NADP+ → 2-Oxoglutarate + CO2 + NADPH in the cytosol. Isocitrate Dehydrogenase (NADP) (EC 1.1.1.42), encoded by 591001.3.634_7.peg.
- Citrate → Acetate + Oxaloacetate in the cytosol. Citrate Lyase (EC 4.1.3.6), encoded by g.2555.peg.1775 or g.2555.peg.1862 or g.2555.peg.1189.
- Acetyl-CoA + H2O + Oxaloacetate → Citrate + CoA + H+ in the cytosol. citrate synthase (EC 2.3.3.1, 2.3.3.16, 2.3.3.3), no gene assigned.
- L-malate + NAD+ ⇌ H+ + NADH + Oxaloacetate in the cytosol. Malate Dehydrogenase (EC 1.1.1.299, 1.1.1.37), no gene assigned.
- ITP(3-) + Oxaloacetate → CO2 + IDP(3-) + Phosphoenolpyruvate in the cytosol. ITP oxaloacetate carboxy lyase adding ITP phosphoenolpyruvate forming, irreversible, encoded by g.2555.peg.703.
- ATP + Oxaloacetate → ADP + CO2 + Phosphoenolpyruvate in the cytosol. phosphoenolpyruvate carboxykinase (EC 4.1.1.49), encoded by 591001.3.1565_20.peg.
- Fumarate + Ubiquinol-8 → Ubiquinone-8 + Succinate in the cytosol. fumarate reductase (EC 1.3.99.1), no gene assigned.
- FAD + Succinate ⇌ FADH2 + Fumarate in the cytosol. succinate dehydrogenase (EC 1.3.5.2), no gene assigned.
- Fumarate + H2O ⇌ L-malate in the cytosol. Fumarase (EC 4.2.1.2), encoded by 591001.3.2051_36.peg.
- L-malate + NAD+ → CO2 + NADH + Pyruvate in the cytosol. malic enzyme (NAD) (EC 1.1.1.38), encoded by g.2555.peg.164.
- Ubiquinone-8 + Succinate → Fumarate + Ubiquinol-8 in the cytosol. succinate dehydrogenase (irreversible) (EC 1.3.5.2), no gene assigned.